A KEGG organism pathway
Organism: Campylobacter californiensis (Prokaryotes > Bacteria > Campylobacterota > Campylobacter)
Derived from the reference map by orthology, which does not show that the pathway is active here.

Reaction sequence 1:
1) Phosphatidate => CDP-diacylglycerol. CTP + Phosphatidate <=> Diphosphate + CDP-diacylglycerol (R01799, EC 2.7.7.41). Catalysed by phosphatidate cytidylyltransferase: cdsA (CCAL_1628).
2) CDP-diacylglycerol => Phosphatidylserine. CDP-diacylglycerol + L-Serine <=> CMP + Phosphatidylserine (R01800, EC 2.7.8.8). Catalysed by CDP-diacylglycerol---serine O-phosphatidyltransferase: pssA (CCAL_1437).
3) Phosphatidylserine => Phosphatidylethanolamine. Phosphatidylserine <=> Phosphatidylethanolamine + CO2 (R02055, EC 4.1.1.65). Catalysed by phosphatidylserine decarboxylase: psd (CCAL_0513), CCAL_1436.

Further reactions:
- 1,2-Diacyl-sn-glycerol => Phosphatidate. ATP + 1,2-Diacyl-sn-glycerol <=> ADP + Phosphatidate (R02240, EC 2.7.1.107). Catalysed by diacylglycerol kinase (ATP): dgkA (CCAL_0076).
- Phosphatidylcholine => 1-Acyl-sn-glycero-3-phosphocholine. Phosphatidylcholine + H2O <=> 1-Acyl-sn-glycero-3-phosphocholine + Fatty acid (R01315, EC 3.1.1.4). Catalysed by phospholipase A1/A2: pldA (CCAL_1634).
- Phosphatidylcholine => 2-Acyl-sn-glycero-3-phosphocholine. Phosphatidylcholine + H2O <=> 2-Acyl-sn-glycero-3-phosphocholine + Fatty acid (R01316, EC 3.1.1.32). Catalysed by phospholipase A1/A2: pldA.
- sn-Glycerol 3-phosphate <=> Glycerone phosphate. sn-Glycerol 3-phosphate + NAD+ <=> Glycerone phosphate + NADH + H+ (R00842, EC 1.1.1.94). Catalysed by glycerol-3-phosphate dehydrogenase (NAD(P)+): gpsA (CCAL_0980).
- sn-Glycerol 3-phosphate <=> Glycerone phosphate. sn-Glycerol 3-phosphate + NADP+ <=> Glycerone phosphate + NADPH + H+ (R00844, EC 1.1.1.94). Catalysed by glycerol-3-phosphate dehydrogenase (NAD(P)+): gpsA.
- sn-Glycerol 3-phosphate => 1-Acyl-sn-glycerol 3-phosphate. Acyl phosphate + sn-Glycerol 3-phosphate <=> 1-Acyl-sn-glycerol 3-phosphate + Orthophosphate (R12241, EC 2.3.1.275). Catalysed by acyl phosphate:glycerol-3-phosphate acyltransferase: plsY (CCAL_1489).
- Phosphatidylserine => 2-Acyl-sn-glycero-3-phosphoserine. Phosphatidylserine + H2O <=> 2-Acyl-sn-glycero-3-phosphoserine + Fatty acid (R04034, EC 3.1.1.32). Catalysed by phospholipase A1/A2: pldA.
- Phosphatidylethanolamine => 1-Acyl-sn-glycero-3-phosphoethanolamine. Phosphatidylethanolamine + H2O <=> 1-Acyl-sn-glycero-3-phosphoethanolamine + Fatty acid (R02053, EC 3.1.1.4). Catalysed by phospholipase A1/A2: pldA.
- Phosphatidylethanolamine => 2-Acyl-sn-glycero-3-phosphoethanolamine. Phosphatidylethanolamine + H2O <=> 2-Acyl-sn-glycero-3-phosphoethanolamine + Fatty acid (R02054, EC 3.1.1.32). Catalysed by phospholipase A1/A2: pldA.
- CDP-diacylglycerol => Phosphatidylglycerophosphate. CDP-diacylglycerol + sn-Glycerol 3-phosphate <=> CMP + Phosphatidylglycerophosphate (R01801, EC 2.7.8.5). Catalysed by CDP-diacylglycerol---glycerol-3-phosphate 3-phosphatidyltransferase: pgsA (CCAL_0794).
- Phosphatidylglycerophosphate => Phosphatidylglycerol. Phosphatidylglycerophosphate + H2O <=> Phosphatidylglycerol + Orthophosphate (R02029, EC 3.1.3.27). Catalysed by phosphatidylglycerophosphatase A: pgpA (CCAL_1263).

This pathway is Glycerophospholipid metabolism - Campylobacter californiensis.
KEGG pathway ccaq00564
Class: Metabolism > Lipid metabolism

Modules complete in this genome:
- Phosphatidylethanolamine (PE) biosynthesis, PA => PS => PE (M00093)
